Chromatin organisation > DNA methylation > RNA-independent DNA methylation > BRAT1-BRP1 anti-silencing regulator complex > component BRP1
Acer truncatum, MapMan bin assignment (PLAZA 5.0)

Identifier: 12.5.2.6.2
Parent bin: Chromatin organisation > DNA methylation > RNA-independent DNA methylation > BRAT1-BRP1 anti-silencing regulator complex

Genes assigned to this bin (1):
- Atru.chr2.2387
